Heme O biosynthesis in Phaeobacter porticola

Class: Porphyrin-containing compound metabolism. Proteins placed by automatic annotation (unreviewed entries).

Sub-pathway: heme O from protoheme
Step 1 of 1: heme o synthase (EC 2.5.1.141). Genes: ctaB (PhaeoP97_02729, A0A1L3I7F0)
  heme b + (2E,6E)-farnesyl diphosphate + H2O = Fe(II)-heme o + diphosphate [RHEA:28070]
